One subsystem of AGORA2 Streptococcus mutans ERR2221174, a genome-scale metabolic model of Streptococcus mutans ERR2221174, version 2.01: 11 reactions and 10 genes.

1. aspartate kinase, irreversible
   L-aspartate + ATP → 4-Phospho-L-aspartate + ADP  (cytosol)
   Genes: ERR2221174.contigs.RAST.CDS.353

2. aspartate-semialdehyde dehydrogenase, EC 1.2.1.11
   L-Aspartate 4-semialdehyde + Nicotinamide adenine dinucleotide phosphate + hydrogenphosphate ⇌ 4-Phospho-L-aspartate + proton + Nicotinamide adenine dinucleotide phosphate - reduced  (cytosol)
   Genes: ERR2221174.contigs.RAST.CDS.1011

3. homoserine dehydrogenase (NADH), EC 1.1.1.3
   L-homoserine + Nicotinamide adenine dinucleotide ⇌ L-Aspartate 4-semialdehyde + proton + Nicotinamide adenine dinucleotide - reduced  (cytosol)
   Genes: ERR2221174.contigs.RAST.CDS.1033

4. homoserine dehydrogenase (NADPH), EC 1.1.1.3
   L-homoserine + Nicotinamide adenine dinucleotide phosphate ⇌ L-Aspartate 4-semialdehyde + proton + Nicotinamide adenine dinucleotide phosphate - reduced  (cytosol)
   Genes: ERR2221174.contigs.RAST.CDS.1033

5. homoserine kinase, EC 2.7.1.39
   ATP + L-homoserine → ADP + proton + O-phosphonato-L-homoserine(2-)  (cytosol)
   Genes: ERR2221174.contigs.RAST.CDS.1032

6. Threonine Synthase, EC 4.2.3.1
   Water + O-phosphonato-L-homoserine(2-) → hydrogenphosphate + L-threonine  (cytosol)
   Genes: ERR2221174.contigs.RAST.CDS.787

7. L-Threonine Deaminase, EC 4.3.1.19
   L-threonine → 2-Oxobutanoate + Ammonium  (cytosol)
   Genes: ERR2221174.contigs.RAST.CDS.735

8. 3-Phospho-D-glycerateNAD+ 2-oxidoreductase, EC 1.1.1.95
   3-Phospho-D-glycerate + Nicotinamide adenine dinucleotide ⇌ 3-phosphonatooxypyruvate(3-) + proton + Nicotinamide adenine dinucleotide - reduced  (cytosol)
   Genes: ERR2221174.contigs.RAST.CDS.2005

9. Phosphoserine Transaminase, EC 2.6.1.52
   3-phosphonatooxypyruvate(3-) + L-glutamate → 2-Oxoglutarate + O-Phospho-L-serine  (cytosol)
   Genes: ERR2221174.contigs.RAST.CDS.2008

10. Phosphoserine Phosphatase (L-Serine), EC 3.1.3.3
   Water + O-Phospho-L-serine → hydrogenphosphate + L-serine  (cytosol)
   Genes: ERR2221174.contigs.RAST.CDS.91

11. Glycine Hydroxymethyltransferase, Reversible, EC 2.1.2.1
   L-serine + 5,6,7,8-Tetrahydrofolate ⇌ Glycine + Water + 5,10-Methylenetetrahydrofolate  (cytosol)
   Genes: ERR2221174.contigs.RAST.CDS.1681

Subsystem: Glycine, serine, alanine, and threonine metabolism